L-threonine degradation via oxydo-reductase pathway in Flavobacterium petrolei

Class: Amino-acid degradation. Proteins placed by automatic annotation (unreviewed entries).

Sub-pathway: glycine from L-threonine
Step 2 of 2: glycine C-acetyltransferase (EC 2.3.1.29). Genes: kbl (DR871_003160, A0A482TP39)
  glycine + acetyl-CoA = (2S)-2-amino-3-oxobutanoate + CoA [RHEA:20736]
